(S)-3-hydroxy-3-methylglutaryl-CoA degradation in Bordetella genomosp. 9

Class: Metabolic intermediate metabolism. Proteins placed by automatic annotation (unreviewed entries).

Sub-pathway: acetoacetate from (S)-3-hydroxy-3-methylglutaryl-CoA
Step 1 of 1: hydroxymethylglutaryl-CoA lyase (EC 4.1.3.4). Genes: CAL13_19710 (A0A1W6Z4C4), CAL26_25545 (A0A261R734)
  (3S)-3-hydroxy-3-methylglutaryl-CoA = acetoacetate + acetyl-CoA [RHEA:24404]
